Pathway: Pentose and glucuronate interconversions - Dyella japonica
KEGG pathway dja00040
Organism: Dyella japonica (Prokaryotes > Bacteria > other Gammaproteobacteria > Dyella)
The steps and any description are KEGG's general ones. This genome's genes are matched to them by orthology.
Class: Metabolism > Carbohydrate metabolism

Reactions:
* UDP-glucose <=> UDP-glucuronate. UDP-glucose + H2O + 2 NAD+ <=> UDP-glucuronate + 2 NADH + 2 H+ (R00286, EC 1.1.1.22). Catalysed by UDPglucose 6-dehydrogenase: HY57_14455.
* D-Glucose 1-phosphate => UDP-glucose. UTP + D-Glucose 1-phosphate <=> Diphosphate + UDP-glucose (R00289, EC 2.7.7.9). Catalysed by UTP--glucose-1-phosphate uridylyltransferase: HY57_11590.
* D-Xylose => D-Xylonolactone. D-Xylose + NAD+ <=> D-Xylonolactone + NADH + H+ (R01429, EC 1.1.1.175). Catalysed by D-xylose 1-dehydrogenase: HY57_04685.
* 2,5-Dioxopentanoate => 2-Oxoglutarate. 2,5-Dioxopentanoate + NADP+ + H2O <=> 2-Oxoglutarate + NADPH + H+ (R00264, EC 1.2.1.26). Catalysed by 2,5-dioxopentanoate dehydrogenase: HY57_09825.
* D-Ribulose 5-phosphate <=> D-Xylulose 5-phosphate (R01529, EC 5.1.3.1). Catalysed by ribulose-phosphate 3-epimerase: HY57_05575.
* D-Ribulose 1-phosphate <=> Glycerone phosphate + Glycolaldehyde (R12696, EC 4.1.2.17). Catalysed by L-fuculose-phosphate aldolase: HY57_00245.

Compounds on the reference map, across all species:
Pyruvate; 2-Oxoglutarate; UDP-glucose; D-Glucose 1-phosphate; Glycerone phosphate; Glycerol; UDP-glucuronate; D-Xylose; D-Glucuronate; D-Ribulose 5-phosphate; 2-Dehydro-3-deoxy-D-gluconate; D-Arabinose; D-Xylulose 5-phosphate; L-Arabinose; Glycolaldehyde; D-Ribulose; D-Xylulose; L-Xylulose; D-Galacturonate; Xylitol; 2,5-Dioxopentanoate; Pectate; Ribitol; D-Lyxose; D-Xylonate; L-Ribulose; D-Mannonate; L-Arabitol; D-Tagaturonate; 3-Dehydro-L-gulonate; Pectin; CDP-ribitol; L-Gulonate; D-Altronate; D-Fructuronate; D-Ribitol 5-phosphate; L-Ribulose 5-phosphate; L-Lyxose; D-Arabitol; D-Xylonolactone; Digalacturonate; L-Glyceraldehyde; D-Xylono-1,4-lactone; beta-D-Glucuronoside; L-Xylulose 5-phosphate; 2-Dehydro-3-deoxy-D-xylonate; 5-Dehydro-4-deoxy-D-glucuronate; (4S)-4,6-Dihydroxy-2,5-dioxohexanoate; (4R,5S)-4,5,6-Trihydroxy-2,3-dioxohexanoate; D-Glucuronate 1-phosphate; L-Xylonate; L-Lyxonate; 4-(4-Deoxy-alpha-D-gluc-4-enuronosyl)-D-galacturonate; L-Xylulose 1-phosphate; 3-Dehydro-L-gulonate 6-phosphate; L-Galactonate; 2-Dehydro-3-deoxy-L-galactonate; D-Ribulose 1-phosphate; 4-Deoxy-L-threo-hex-4-enopyranuronate

Related pathways:
* Glycolysis / Gluconeogenesis; Citrate cycle (TCA cycle); Pentose phosphate pathway; Galactose metabolism; Ascorbate and aldarate metabolism; Starch and sucrose metabolism; Amino sugar and nucleotide sugar metabolism; Glycerolipid metabolism; Inositol phosphate metabolism; Riboflavin metabolism
